Notch signaling pathway - Macaca thibetana thibetana (Pere David's macaque)
KEGG pathway mthb04330
Organism: Macaca thibetana thibetana (Pere David's macaque) (Eukaryotes > Animals > Mammals > Primates)
Genes are placed on KEGG's reference pathway by orthology. The organism may not use every step.
Class: Environmental Information Processing > Signal transduction

Interactions and regulation (reference wiring, genes placed by orthology):
* RFNG/LFNG/MFNG activates and inhibits NOTCH1 group (NOTCH1, NOTCH2, NOTCH3, NOTCH4).
* NOTCH1 group activates DTX4.
* NOTCH1 group is linked to RBPJ/RBPJL via Notch intracellular domain.
* RBPJ/RBPJL induces expression of HES1/HES5, PTCRA, HEY2/HEYL/HEY1 and NRARP.
* RBPJ/RBPJL binds SNW1.
* DLL3/DLL1/DLL4 activates NOTCH1 group.
* JAG1/JAG2 activates and inhibits NOTCH1 group.
* ADAM17 activates NOTCH1 group.
* NUMBL/NUMB inhibits NOTCH1 group.
* ITCH inhibits NOTCH1 group by ubiquitination.
* The complex of APH1A/APH1B + PSEN1/PSEN2 + PSENEN + NCSTN activates NOTCH1 group.
* The complex of CREBBP group (CREBBP, EP300, KAT2A, KAT2B) + MAML2/MAML3/MAML1 activates RBPJ/RBPJL.
* DVL2/DVL3/DVL1 inhibits NOTCH1 group.
* SPEN inhibits RBPJ/RBPJL.
* The complex of HDAC2/HDAC1 + CTBP1/CTBP2/126964086 [CTBP] inhibits RBPJ/RBPJL.
* HES1 inhibits RBPJ/RBPJL.
* The complex of HDAC2/HDAC1 + TLE1 group (TLE1, TLE2, TLE6, TLE7, TLE3, 126937867 [GRO]) inhibits RBPJ/RBPJL.
* The complex of HDAC2/HDAC1 + CIRSR + NCOR2 inhibits RBPJ/RBPJL.
* NRARP inhibits RBPJ/RBPJL.
* ATXN1L/ATXN1 inhibits RBPJ/RBPJL.

Genes:
* DVL2 (126939681): segment polarity protein dishevelled [K02353]
* DVL3 (126948407): segment polarity protein dishevelled [K02353]
* DVL1 (126951679): segment polarity protein dishevelled [K02353]
* NOTCH1 (126936867): neurogenic locus notch homolog protein 1 [K02599]
* CTBP1 (126954828): C-terminal-binding protein 1 isoform X1 [K04496; EC 1.1.1.428]
* CTBP2 (126962565): C-terminal-binding protein 2 isoform X1 [K04496; EC 1.1.1.428]
* 126964086: LOW QUALITY PROTEIN: C-terminal-binding protein 2-like [K04496; EC 1.1.1.428]
* 126937867: transducin-like enhancer protein 4 isoform X1 [K04497]
* TLE1 (126937991): transducin-like enhancer protein 1 isoform X1 [K04497]
* TLE2 (126942514): transducin-like enhancer protein 2 isoform X1 [K04497]
* TLE6 (126942583): transducin-like enhancer protein 6 [K04497]
* TLE7 (126943748): transducin-like enhancer protein 7 [K04497]
* TLE3 (126958137): transducin-like enhancer protein 3 isoform X1 [K04497]
* CREBBP (126944569): CREB-binding protein isoform X1 [K04498; EC 2.3.1.48]
* EP300 (126963565): histone acetyltransferase p300 isoform X1 [K04498; EC 2.3.1.48]
* PSEN1 (126959532): presenilin-1 isoform X1 [K04505; EC 3.4.23.-]
* PSEN2 (126935884): presenilin-2 isoform X1 [K04522; EC 3.4.23.-]
* ITCH (126964180): E3 ubiquitin-protein ligase Itchy homolog isoform X1 [K05632; EC 2.3.2.26]
* RFNG (126939112): fringe [K05948; EC 2.4.1.222]
* LFNG (126951486): fringe [K05948; EC 2.4.1.222]
* MFNG (126963749): fringe [K05948; EC 2.4.1.222]
* DLL3 (126942003): delta-like protein 3 isoform X1 [K06051]
* DLL1 (126952479): delta-like protein 1 [K06051]
* DLL4 (126959819): delta-like protein 4 [K06051]
* JAG1 (126964413): protein jagged-1 isoform X1 [K06052]
* RBPJ (126954808): recombining binding protein suppressor of hairless isoform X1 [K06053]
* RBPJL (126963822): recombining binding protein suppressor of hairless-like protein isoform X1 [K06053]
* HES1 (126947977): transcription factor HES-1 [K06054]
* HES5 (126961434): transcription factor HES-5 [K06055]
* PTCRA (126952416): pre T-cell antigen receptor alpha [K06056]
* NUMBL (126942005): LOW QUALITY PROTEIN: numb-like protein [K06057]
* NUMB (126959507): protein numb homolog isoform X1 [K06057]
* DTX4 (126936094): E3 ubiquitin-protein ligase DTX4 [K06058; EC 2.3.2.27]
* ADAM17 (126933776): disintegrin and metalloproteinase domain-containing protein 17 isoform X1 [K06059; EC 3.4.24.86]
* MAML2 (126935893): mastermind-like protein 2 isoform X1 [K06061]
* MAML3 (126954601): mastermind-like protein 3 [K06061]
* MAML1 (126956890): mastermind-like protein 1 [K06061]
* KAT2A (126938427): histone acetyltransferase KAT2A isoform X1 [K06062; EC 2.3.1.48]
* KAT2B (126946666): histone acetyltransferase KAT2B isoform X1 [K06062; EC 2.3.1.48]
* SNW1 (126959517): SNW domain-containing protein 1 [K06063]
* NCOR2 (126930588): nuclear receptor corepressor 2 isoform X1 [K06065]
* CIRSR (126932323): CBF1 interacting corepressor [K06066]
* HDAC2 (126952258): histone deacetylase 2 [K06067; EC 3.5.1.98]
* HDAC1 (126957492): histone deacetylase 1 [K06067; EC 3.5.1.98]
* PSENEN (126941941): gamma-secretase subunit PEN-2 [K06170]
* NCSTN (126935696): nicastrin [K06171]
* APH1A (126932275): gamma-secretase subunit APH-1A [K06172]
* APH1B (126957992): gamma-secretase subunit APH-1B [K06172]
* HEY2 (126953267): hairy/enhancer-of-split related with YRPW motif protein 2 [K09091]
* HEYL (126960300): hairy/enhancer-of-split related with YRPW motif-like protein isoform X1 [K09091]
* HEY1 (126961663): hairy/enhancer-of-split related with YRPW motif protein 1 isoform X1 [K09091]
* NOTCH2 (126931272): neurogenic locus notch homolog protein 2 isoform X1 [K20994]
* NOTCH3 (126942169): neurogenic locus notch homolog protein 3 [K20995]
* NOTCH4 (126953209): neurogenic locus notch homolog protein 4 [K20996]
* JAG2 (126958623): protein jagged-2 isoform X1 [K21635]
* ATXN1L (126943722): ataxin-1-like [K23616]
* ATXN1 (126952905): ataxin-1 [K23616]
* SPEN (126953866): msx2-interacting protein isoform X1 [K25100]
* NRARP (126937127): Notch-regulated ankyrin repeat-containing protein [K26480]
